Glycolysis in Acinetobacter wuhouensis

Class: Carbohydrate degradation. Proteins placed by automatic annotation (unreviewed entries).

Sub-pathway: D-glyceraldehyde 3-phosphate and glycerone phosphate from D-glucose
Step 2 of 4: glucose-6-phosphate isomerase (EC 5.3.1.9). Genes: pgi (EXU28_08950, A0A4Q7AKD1)
  alpha-D-glucose 6-phosphate = beta-D-fructose 6-phosphate [RHEA:11816]
Step 4 of 4: fructose-bisphosphate aldolase (EC 4.1.2.13). Genes: EXU28_04275 (A0A385C6H3)
  beta-D-fructose 1,6-bisphosphate = D-glyceraldehyde 3-phosphate + dihydroxyacetone phosphate [RHEA:14729]

Sub-pathway: D-glyceraldehyde 3-phosphate from glycerone phosphate
Step 1 of 1: triose-phosphate isomerase (EC 5.3.1.1). Genes: tpiA (EXU28_11875, A0A4Q7AFS8)
  D-glyceraldehyde 3-phosphate = dihydroxyacetone phosphate [RHEA:18585]

Sub-pathway: pyruvate from D-glyceraldehyde 3-phosphate
Step 2 of 5: phosphoglycerate kinase (EC 2.7.2.3). Genes: pgk (EXU28_04285, A0A4Q7AL52)
  (2R)-3-phosphoglycerate + ATP = (2R)-3-phospho-glyceroyl phosphate + ADP [RHEA:14801]
Step 3 of 5: phosphoglycerate mutase (2,3-diphosphoglycerate-dependent) (EC 5.4.2.11); phosphoglycerate mutase (2,3-diphosphoglycerate-independent) (EC 5.4.2.12). Genes: gpmI (EXU28_11685, A0A3G2T6C2)
  (2R)-2-phosphoglycerate = (2R)-3-phosphoglycerate [RHEA:15901]
Step 4 of 5: phosphopyruvate hydratase (EC 4.2.1.11). Genes: eno (EXU28_04440, A0A4Q7AQX9)
  (2R)-2-phosphoglycerate = phosphoenolpyruvate + H2O [RHEA:10164]
